Organism: Rattus norvegicus (translated from human by orthology)
Evidence: text mining, prediction, high-throughput screens or automatic expansion of pathway diagrams; not curated as such by hand

Text-mined or predicted regulation:
1. Egf acts on [this gene product] [BEL-Large-Corpus; PMID 17081983]
2. Prkcb (Protein kinase C beta type) acts on [this gene product] [NetworKIN; PMID 17570479]
3. Hsf1 induces transcription of [this gene product] [ENCODE-proximal, ExTRI, HOCOMOCO, ReMap, DoRothEA confidence C; PMID 15221402, 20185824, 20817212, 21932106, 24384723]
4. A6HB98 induces transcription of [this gene product] [ExTRI; PMID 18805402, 2153080]
5. A6HC66 induces transcription of [this gene product] [ExTRI; PMID 8816435]
6. A6KC47 represses transcription of [this gene product] [GEREDB; PMID 12903442]
7. Cebpd (CCAAT/enhancer-binding protein delta) induces transcription of [this gene product] [GEREDB; PMID 9003407]
8. Ddit3 induces transcription of [this gene product] [ExTRI; PMID 21873270]
9. Myc (Myc proto-oncogene protein) induces transcription of [this gene product] [ENCODE-proximal, TFactS, DoRothEA confidence D; PMID 11983916]
10. Rxra represses transcription of [this gene product] [GEREDB; PMID 12903442]
11. Transcription factors without a cited paper, each regulates transcription of [this gene product]: A0A8I5ZMQ8, Esr1, Ets1, Foxp1, Gata2, Tfap2c, Zfp263 [PAZAR, DoRothEA confidence D]; A6IBW0, A6J8V5, A6JNT8, Ep300, Gtf2b, Jun, Jund, Max, Ppargc1a, Sin3a, Taf1, Tbp, Tcf12 [ENCODE-proximal]; A6JIQ4, A6JL80, A6JMJ5, A6KIC0, Etv4, Hbp1, Irf2, Klf1, Sp4, Srebf1, Tcf7, Tgif2, Zhx2 [ReMap, DoRothEA confidence D]; Egr1 [ENCODE-proximal, PAZAR, ReMap, DoRothEA confidence B]
12. Phosphorylation at Ser48 by Csnk2a1 [PhosphoNetworks]
13. Phosphorylation at Thr60 by Csnk2a1 [PhosphoNetworks]
14. Phosphorylation at Ser261 by Egf [BEL-Large-Corpus; PMID 17081983]; Csnk2a1 [PhosphoNetworks]
15. Phosphorylation at Thr297 by Csnk2a1 [PhosphoNetworks]

Target: Hsp90ab1
Identifier: P34058
Protein name: Heat shock protein HSP 90-beta